Galactose metabolism - Arthrobacter zhangbolii
KEGG pathway azh00052
Organism: Arthrobacter zhangbolii (Prokaryotes > Bacteria > Actinomycetota > Arthrobacter)
Projected from a reference pathway through KEGG orthologs, so not all of it need apply to this organism.
Only part of this genome's gene assignments is listed here.
Class: Metabolism > Carbohydrate metabolism

Galactose degradation, Leloir pathway, galactose => alpha-D-glucose-1P (module M00632, complete in this genome):
1. D-Galactose => alpha-D-Galactose. Reaction R10619.
2. alpha-D-Galactose => alpha-D-Galactose 1-phosphate. ATP + alpha-D-Galactose <=> ADP + alpha-D-Galactose 1-phosphate (R01092, EC 2.7.1.6). Catalysed by galactokinase: galK (MUK71_02195).
3. alpha-D-Galactose 1-phosphate + UDP-glucose <=> UDP-alpha-D-galactose + D-Glucose 1-phosphate. UDP-glucose + alpha-D-Galactose 1-phosphate <=> D-Glucose 1-phosphate + UDP-alpha-D-galactose (R00955, EC 2.7.7.12). Catalysed by UDPglucose--hexose-1-phosphate uridylyltransferase: galT (MUK71_02190).
4. UDP-alpha-D-galactose <=> UDP-glucose. UDP-glucose <=> UDP-alpha-D-galactose (R00291, EC 5.1.3.2). Catalysed by UDP-glucose 4-epimerase: MUK71_09200.

Further reactions:
* UDP-alpha-D-galactose <=> UDP-alpha-D-galactofuranose (R00505, EC 5.4.99.9). Catalysed by UDP-galactopyranose mutase: glf (MUK71_11620).
* D-Galactonate => 2-Dehydro-3-deoxy-D-galactonate. D-Galactonate <=> 2-Dehydro-3-deoxy-D-galactonate + H2O (R03033, EC 4.2.1.6). Catalysed by galactonate dehydratase: dgoD (MUK71_05480).
* D-Galactose <=> D-Tagatose (R13545, EC 5.3.1.4). Catalysed by L-arabinose isomerase: araA (MUK71_15955).
* alpha-D-Glucose <=> alpha-D-Glucose 6-phosphate. ATP + alpha-D-Glucose <=> ADP + alpha-D-Glucose 6-phosphate (R01786, EC 2.7.1.2). Catalysed by glucokinase: MUK71_03005, MUK71_06535.
* Sucrose => D-Glucose + D-Fructose. Sucrose + H2O <=> D-Fructose + D-Glucose (R00801, EC 3.2.1.20). Catalysed by alpha-glucosidase: MUK71_02590, MUK71_04345, MUK71_08955.
* D-Glucose 1-phosphate <=> UDP-glucose. UTP + D-Glucose 1-phosphate <=> Diphosphate + UDP-glucose (R00289, EC 2.7.7.9). Catalysed by UTP--glucose-1-phosphate uridylyltransferase: galU (MUK71_12315).
* D-Glucose 1-phosphate <=> alpha-D-Glucose 6-phosphate (R00959, EC 5.4.2.2). Catalysed by phosphoglucomutase: pgm (MUK71_00355).

Modules complete in this genome:
* Galactose degradation, Leloir pathway, galactose => alpha-D-glucose-1P (M00632)
* UDP-Gal biosynthesis, Gal => UDP-Gal (M00554)
* UDP-Galf biosynthesis, UDP-Glc => UDP-Galf (M01004)
